MapMan bin: Carbohydrate metabolism > oxidative pentose phosphate pathway > non-oxidative phase > transaldolase
Species: Acer truncatum
Database: MapMan bin assignment (PLAZA 5.0)
Identifier: 3.9.2.4
Parent bin: Carbohydrate metabolism > oxidative pentose phosphate pathway > non-oxidative phase

Genes assigned to this bin (1):
- Atru.chr12.1428
